Amino acids and related molecules in Anaerobacillus alkalilacustris DSM 18345
Subsystem of EMBL GEMs Anaerobacillus alkalilacustris DSM 18345, a genome-scale metabolic model of Anaerobacillus alkalilacustris DSM 18345. It holds 13 reactions and 9 genes.
The model file names no subsystems; reactions are grouped by the subsystem or pathway that their identifiers have in BiGG, VMH, KEGG or MetaCyc, so a group may be only a fragment of its pathway.

1. Acetylornithine deacetylase (ACODA_1), EC 3.5.1.14, 3.5.1.16
   N2-Acetyl-L-ornithine + H2O -> Acetate + L Ornithine  (cytosol)

2. N6 acetyl LL 2 6 diaminoheptanedioate amidohydrolase (ADPDA)
   H2O + N6 Acetyl LL 2 6 diaminopimelate <-> LL-2,6-Diaminoheptanedioate + Acetate  (cytosol)
   Genes: WP_071309922.1

3. Ornithine carbamoyltransferase (OCBT_1), EC 2.1.3.3
   Carbamoyl phosphate + L Ornithine <-> L-Citrulline + H+ + Phosphate  (cytosol)
   Genes: WP_071311043.1

4. Ornithine transacetylase (ORNTAC_1), EC 2.3.1.35
   N2-Acetyl-L-ornithine + L-Glutamate <-> N-Acetyl-L-glutamate + L Ornithine  (cytosol)
   Genes: WP_084034877.1

5. Tetrahydrodipicolinate acetyltransferase (APATi), EC 2.3.1.-, 2.3.1.89
   Acetyl-CoA + H2O + 2,3,4,5-Tetrahydrodipicolinate -> Coenzyme A + N Acetyl L 2 amino 6 oxopimelate  (cytosol)
   Genes: WP_071309923.1

6. Acetyl L L diaminopimelate aminotransferase (APTA1i)
   L-Glutamate + N Acetyl L 2 amino 6 oxopimelate -> 2-Oxoglutarate + N6 Acetyl LL 2 6 diaminopimelate  (cytosol)
   Genes: WP_071309585.1

7. Dihydroxy acid dehydratase  2 3 dihydroxy 3 methylpentanoate (DHAD3)
   (R)-2,3-Dihydroxy-3-methylpentanoate -> H2O + R 2 Oxo 3 methylpentanoate  (cytosol)
   Genes: WP_071311180.1

8. Isoleucine dehydrogenase (ILEDHr), EC 1.4.1.20, 1.4.1.9
   H2O + L-Isoleucine + Nicotinamide adenine dinucleotide <-> H+ + Nicotinamide adenine dinucleotide - reduced + Ammonium + R 2 Oxo 3 methylpentanoate  (cytosol)

9. O succinylhomoserine lyase  methanethiol (SHSL3), EC 4.2.99.9
   O-Succinyl-L-homoserine + Methanethiol -> H+ + L-Methionine + Succinate  (cytosol)
   Genes: WP_071309007.1

10. L methionine R oxide  H2O2 (METSR_R2)
   Hydrogen peroxide + L-Methionine -> H2O + L methionine R oxide  (cytosol)
   Genes: WP_071309595.1

11. L methionine R oxide reductase  trdrd (METSR_R1)
   Reduced thioredoxin + L methionine R oxide -> H2O + L-Methionine + Oxidized thioredoxin  (cytosol)
   Genes: WP_071309595.1

12. L methionine S oxide reductase  H2O2 (METSR_S2)
   Hydrogen peroxide + L-Methionine -> H2O + L Methionine S oxide  (cytosol)
   Genes: WP_071309596.1

13. L methionine S oxide reductase  trdrd (METSR_S1), EC 1.8.4.13, 1.8.4.14
   Reduced thioredoxin + L Methionine S oxide -> H2O + L-Methionine + Oxidized thioredoxin  (cytosol)
   Genes: WP_071309596.1